# Citrate cycle (TCA cycle) - Chitinophaga caeni
KEGG pathway cbae00020
Organism: Chitinophaga caeni (Prokaryotes > Bacteria > Bacteroidota > Chitinophaga)
The steps and any description are KEGG's general ones. This genome's genes are matched to them by orthology.
Class: Metabolism > Carbohydrate metabolism

[Citrate cycle (TCA cycle, Krebs cycle) (module M00009, complete in this genome)]
1. Acetyl-CoA + Oxaloacetate <=> Citrate. Citrate + CoA <=> Acetyl-CoA + H2O + Oxaloacetate (R00351, EC 2.3.3.1). Catalysed by citrate synthase: COR50_09200.
2. Citrate <=> Isocitrate. Citrate <=> cis-Aconitate + H2O (R01325, EC 4.2.1.3). Catalysed by aconitate hydratase A / 2-methylisocitrate dehydratase: COR50_12385. Then: Isocitrate <=> cis-Aconitate + H2O (R01900, EC 4.2.1.3). Catalysed by aconitate hydratase A / 2-methylisocitrate dehydratase: COR50_12385. Alternatively: Citrate <=> Isocitrate (R01324, EC 4.2.1.3). Catalysed by aconitate hydratase A / 2-methylisocitrate dehydratase: COR50_12385.
3. Isocitrate => 2-Oxoglutarate. Isocitrate + NADP+ <=> Oxalosuccinate + NADPH + H+ (R01899, EC 1.1.1.42). Catalysed by isocitrate dehydrogenase: COR50_21860, COR50_21865. Then: Oxalosuccinate <=> 2-Oxoglutarate + CO2 (R00268, EC 1.1.1.42). Catalysed by isocitrate dehydrogenase: COR50_21860, COR50_21865. Alternatively: Isocitrate + NADP+ <=> 2-Oxoglutarate + CO2 + NADPH + H+ (R00267, EC 1.1.1.42). Catalysed by isocitrate dehydrogenase: COR50_21860, COR50_21865.
4. 2-Oxoglutarate + Enzyme N6-(lipoyl)lysine => [Dihydrolipoyllysine-residue succinyltransferase] S-succinyldihydrolipoyllysine. 2-Oxoglutarate + Thiamin diphosphate <=> 3-Carboxy-1-hydroxypropyl-ThPP + CO2 (R00621, EC 1.2.4.2). Catalysed by 2-oxoglutarate dehydrogenase E1 component: COR50_00570. Then: 3-Carboxy-1-hydroxypropyl-ThPP + Enzyme N6-(lipoyl)lysine <=> [Dihydrolipoyllysine-residue succinyltransferase] S-succinyldihydrolipoyllysine + Thiamin diphosphate (R03316, EC 1.2.4.2). Catalysed by 2-oxoglutarate dehydrogenase E1 component: COR50_00570. Alternatively: 2-Oxoglutarate + Enzyme N6-(lipoyl)lysine <=> [Dihydrolipoyllysine-residue succinyltransferase] S-succinyldihydrolipoyllysine + CO2 (R01700, EC 1.2.4.2). Catalysed by 2-oxoglutarate dehydrogenase E1 component: COR50_00570.
5. [Dihydrolipoyllysine-residue succinyltransferase] S-succinyldihydrolipoyllysine <=> Succinyl-CoA + Enzyme N6-(dihydrolipoyl)lysine. Succinyl-CoA + Enzyme N6-(dihydrolipoyl)lysine <=> CoA + [Dihydrolipoyllysine-residue succinyltransferase] S-succinyldihydrolipoyllysine (R02570, EC 2.3.1.61). Catalysed by 2-oxoglutarate dehydrogenase E2 component (dihydrolipoamide succinyltransferase): COR50_00565, COR50_12845.
6. Enzyme N6-(dihydrolipoyl)lysine <=> Enzyme N6-(lipoyl)lysine. Enzyme N6-(dihydrolipoyl)lysine + NAD+ <=> Enzyme N6-(lipoyl)lysine + NADH + H+ (R07618, EC 1.8.1.4). Catalysed by dihydrolipoyl dehydrogenase: lpdA (COR50_12065).
- Alternative to steps 4-5: 2-Oxoglutarate <=> Succinyl-CoA. 2 Reduced ferredoxin + Succinyl-CoA + CO2 + 2 H+ <=> 2 Oxidized ferredoxin + 2-Oxoglutarate + CoA (R01197, EC 1.2.7.11, 1.2.7.3). Catalysed by 2-oxoglutarate/2-oxoacid ferredoxin oxidoreductase subunit alpha: COR50_02595; 2-oxoglutarate/2-oxoacid ferredoxin oxidoreductase subunit beta: COR50_03445.
7. Succinyl-CoA <=> Succinate. ATP + Succinate + CoA <=> ADP + Orthophosphate + Succinyl-CoA (R00405, EC 6.2.1.5). Catalysed by succinyl-CoA synthetase alpha subunit: COR50_02050; succinyl-CoA synthetase beta subunit: COR50_21905.
8. Succinate <=> Fumarate. Quinone + Succinate <=> Hydroquinone + Fumarate (R02164, EC 1.3.5.1). Catalysed by succinate dehydrogenase flavoprotein subunit: sdhA (COR50_21390); succinate dehydrogenase iron-sulfur subunit: COR50_21385; succinate dehydrogenase cytochrome b subunit: COR50_21395.
9. Fumarate <=> (S)-Malate. (S)-Malate <=> Fumarate + H2O (R01082, EC 4.2.1.2). Catalysed by fumarate hydratase, class II: fumC (COR50_07455).
10. (S)-Malate <=> Oxaloacetate. (S)-Malate + NAD+ <=> Oxaloacetate + NADH + H+ (R00342, EC 1.1.1.37). Catalysed by malate dehydrogenase: mdh (COR50_09945).

[Pyruvate oxidation, pyruvate => acetyl-CoA (module M00307, complete in this genome)]
1. Pyruvate + Thiamin diphosphate => 2-(alpha-Hydroxyethyl)thiamine diphosphate. Pyruvate + Thiamin diphosphate <=> 2-(alpha-Hydroxyethyl)thiamine diphosphate + CO2 (R00014, EC 1.2.4.1). Catalysed by pyruvate dehydrogenase E1 component subunit alpha: pdhA (COR50_16120); pyruvate dehydrogenase E1 component subunit beta: COR50_12680.
2. 2-(alpha-Hydroxyethyl)thiamine diphosphate + Enzyme N6-(lipoyl)lysine <=> [Dihydrolipoyllysine-residue acetyltransferase] S-acetyldihydrolipoyllysine + Thiamin diphosphate (R03270, EC 1.2.4.1). Catalysed by pyruvate dehydrogenase E1 component subunit alpha: pdhA; pyruvate dehydrogenase E1 component subunit beta: COR50_12680.
3. [Dihydrolipoyllysine-residue acetyltransferase] S-acetyldihydrolipoyllysine <=> Acetyl-CoA + Enzyme N6-(dihydrolipoyl)lysine. Acetyl-CoA + Enzyme N6-(dihydrolipoyl)lysine <=> CoA + [Dihydrolipoyllysine-residue acetyltransferase] S-acetyldihydrolipoyllysine (R02569, EC 2.3.1.12). Catalysed by pyruvate dehydrogenase E2 component (dihydrolipoyllysine-residue acetyltransferase): COR50_01530.
- Alternative to steps 1-3: Pyruvate => Acetyl-CoA. Pyruvate + CoA + NAD+ <=> Acetyl-CoA + CO2 + NADH + H+ (R00209, EC 1.2.1.104). Catalysed by pyruvate dehydrogenase E1 component subunit alpha: pdhA; pyruvate dehydrogenase E1 component subunit beta: COR50_12680; dihydrolipoyl dehydrogenase: lpdA; pyruvate dehydrogenase E2 component (dihydrolipoyllysine-residue acetyltransferase): COR50_01530. Alternatively: 2 Reduced ferredoxin + Acetyl-CoA + CO2 + 2 H+ <=> 2 Oxidized ferredoxin + Pyruvate + CoA (R01196, EC 1.2.7.11). Catalysed by 2-oxoglutarate/2-oxoacid ferredoxin oxidoreductase subunit alpha: COR50_02595; 2-oxoglutarate/2-oxoacid ferredoxin oxidoreductase subunit beta: COR50_03445.
4. Enzyme N6-(dihydrolipoyl)lysine <=> Enzyme N6-(lipoyl)lysine. Reaction R07618 (lpdA), as in step 6 of module M00009.

[Further reactions]
- Oxaloacetate => Phosphoenolpyruvate. ATP + Oxaloacetate <=> ADP + Phosphoenolpyruvate + CO2 (R00341, EC 4.1.1.49). Catalysed by phosphoenolpyruvate carboxykinase (ATP): pckA (COR50_09110).
- Pyruvate => Oxaloacetate. ATP + Pyruvate + HCO3- <=> ADP + Orthophosphate + Oxaloacetate (R00344, EC 6.4.1.1). Catalysed by pyruvate carboxylase: COR50_16225.

[Modules complete in this genome]
- Citrate cycle, first carbon oxidation, oxaloacetate => 2-oxoglutarate (M00010)
- Citrate cycle, second carbon oxidation, 2-oxoglutarate => oxaloacetate (M00011)
- Gluconeogenesis, oxaloacetate => fructose-6P (M00003)
- Citrate cycle (TCA cycle, Krebs cycle) (M00009)
- Pyruvate oxidation, pyruvate => acetyl-CoA (M00307)
